Organism: Enterococcus saigonensis. Proteins placed by automatic annotation (unreviewed entries).

Sub-pathway: coproporphyrinogen-III from 5-aminolevulinate
Step 3 of 4: uroporphyrinogen-III synthase (EC 4.2.1.75). Genes: hemD (EsVE80_05040, A0A679IK39)
  hydroxymethylbilane = uroporphyrinogen III + H2O [RHEA:18965]

Pathway: protoporphyrin-IX biosynthesis (porphyrin-containing compound metabolism) in Enterococcus saigonensis.
